Phenylalanine, tyrosine and tryptophan biosynthesis in Diplocloster modestus
Subsystem of 2850322.3 (emmamglass/ProbioticsAndWomensHealth), a genome-scale metabolic model of Diplocloster modestus. It holds 22 reactions and 31 genes.
The model file names no subsystems; reactions are grouped by the subsystem or pathway that their identifiers have in BiGG, VMH, KEGG or MetaCyc, so a group may be only a fragment of its pathway.
Gene identifiers with a prefix, such as mdv:C5Q96_00430, appear to be sequence matches in KEGG and can belong to other species.

reaction | equation | compartment | EC | gene rule | PMID
L-arogenate:2-oxoglutarate aminotransferase | Pretyrosine + Oxaloacetate ⇌ Prephenate + L-Aspartate | cytosol | 2.6.1.57, 2.6.1.78 | mdv:C5Q96_00430 | -
Prephenate Dehydratase | H+ + Prephenate → H2O + CO2 + Phenylpyruvate | cytosol | 4.2.1.51, 4.2.1.91 | sri:SELR_07540 or mdx:BTO20_16995 or vpd:VAPA_1c49230 or alq:C7Y71_000395 or lpil:LIP_3634 or bpb:bpr_I1730 | -
Prephenate Dehydrogenase | NAD + Prephenate → NADH + CO2 + p-hydroxyphenylpyruvate | cytosol | 1.3.1.12 | rto:RTO_04730 | -
shikimate:NAD+ 3-oxidoreductase | Shikimate + NAD ⇌ 3-Dehydroshikimate + NADH + H+ | cytosol | 1.1.1.-, 1.1.1.282 | cct:CC1_23550 | -
Shikimate 5-Dehydrogenase | NADP + Shikimate ⇌ NADPH + H+ + 3-Dehydroshikimate | cytosol | 1.1.1.25, 1.1.1.282 | cct:CC1_23550 or ock:EXM22_01030 or psab:PSAB_03830 | -
3-DEHYDROQUINATE-DEHYDRATASE-RXN | 5-Dehydroquinate ⇌ H2O + 3-Dehydroshikimate | cytosol | 4.2.1.10 | acac:EYQ97_09800 | -
L-quinate:NADP+ 3-oxidoreductase | Quinate + NADP ⇌ 5-Dehydroquinate + NADPH + H+ | cytosol | 1.1.1.282 | cct:CC1_23550 | -
L-Quinate:Nad+ 3-Oxidoreductase | Quinate + NAD ⇌ 5-Dehydroquinate + NADH + H+ | cytosol | 1.1.1.24, 1.1.1.282 | cct:CC1_23550 | -
Dahpsyn-Rxn.N | H2O + Phosphoenolpyruvate + D-Erythrose4-phosphate → DAHP + Phosphate | cytosol | 2.5.1.54, 4.1.2.15 | anr:Ana3638_14375 or rob:CK5_07000 | -
3-Dehydroquinate-Synthase-Rxn.D | DAHP → Phosphate + 5-Dehydroquinate | cytosol | 4.2.3.4 | bhu:bhn_I1333 | -
L-Arogenate hydro-lyase (decarboxylating) | H+ + Pretyrosine → H2O + CO2 + L-Phenylalanine | cytosol | 4.2.1.51, 4.2.1.91 | sri:SELR_07540 or mdx:BTO20_16995 or vpd:VAPA_1c49230 or alq:C7Y71_000395 or lpil:LIP_3634 or bpb:bpr_I1730 | -
ATP:shikimate 3-phosphotransferase | ATP + Shikimate ⇌ ADP + H+ + 3-phosphoshikimate | cytosol | 2.7.1.71 | bfi:CIY_08850 or rum:CK1_34200 | -
3-Phosphoshikimate 1-Carboxyvinyltransferase | 3-phosphoshikimate + Phosphoenolpyruvate → 5-O--1-Carboxyvinyl-3-phosphoshikimate + Phosphate | cytosol | 2.5.1.19 | cbol:CGC65_17505 | -
Chorismate Synthase | 5-O--1-Carboxyvinyl-3-phosphoshikimate → Phosphate + Chorismate | cytosol | 4.2.3.5 | bhan:CGC63_01675 | -
ANS | Chorismate + L-Glutamine → Pyruvate + L-Glutamate + H+ + Anthranilate | cytosol | 4.1.3.27 | acel:acsn021_21960 or bba:Bd0234 or anr:Ana3638_14695 | -
ANPRT | Anthranilate + PRPP → PPi + H+ + N-5-phosphoribosyl-anthranilate | cytosol | 2.4.2.18 | sat:SYN_02590 or daa:AKL17_1428 or cpy:Cphy_3846 | -
Pra Isomerase | N-5-phosphoribosyl-anthranilate ⇌ 1-(2-carboxyphenylamino)-1-deoxyribulose 5-phosphate | cytosol | 5.3.1.24 | byl:A4V09_05855 | -
1-(2-Carboxyphenylamino)-1-deoxy-D-ribulose-5-phosphate | H+ + 1-(2-carboxyphenylamino)-1-deoxyribulose 5-phosphate → H2O + CO2 + Indoleglycerol phosphate | cytosol | 4.1.1.48 | anr:Ana3638_14710 | -
(1S,2R)-1-C-(Indol-3-Yl)Glycerol 3-Phosphate D-Glyceraldehyde-3-Phosphate-Lyase | Indoleglycerol phosphate ⇌ Glyceraldehyde3-phosphate + indol | cytosol | 4.1.2.8, 4.2.1.20 | bpro:PMF13cell1_03279 or bpro:PMF13cell1_04194 or bpro:PMF13cell1_04193 | -
L-Serine hydro-lyase (adding indoleglycerol-phosphate) | L-Serine + indol → L-Tryptophan + H2O | cytosol | 4.2.1.122, 4.2.1.20 | bpro:PMF13cell1_03279 or bpro:PMF13cell1_04194 or bpro:PMF13cell1_04193 | -
Chorismate Pyruvate-Lyase (Amino-Accepting; Anthranilate-Forming) | NH3 + Chorismate → H2O + Pyruvate + H+ + Anthranilate | cytosol | 4.1.3.27 | acel:acsn021_21960 or bba:Bd0234 or anr:Ana3638_14695 | -
Chorismate Mutase | Chorismate → Prephenate | cytosol | 5.4.99.5 | rix:RO1_16450 or lpil:LIP_3634 or bpb:bpr_I1730 | -